alpha-Linolenic acid metabolism - Brevibacillus ruminantium
KEGG pathway brum00592
Organism: Brevibacillus ruminantium (Prokaryotes > Bacteria > Bacilli > Brevibacillus)
The steps and any description are KEGG's general ones. This genome's genes are matched to them by orthology.
Class: Metabolism > Lipid metabolism

[Reactions]
- 3-Oxo-OPC8-CoA => OPC6-CoA. OPC6-CoA + Acetyl-CoA <=> CoA + 3-Oxo-OPC8-CoA (R07891, EC 2.3.1.16). Catalysed by acetyl-CoA acyltransferase: NDK47_05300.
- 3-Oxo-OPC6-CoA => OPC4-CoA. OPC4-CoA + Acetyl-CoA <=> CoA + 3-Oxo-OPC6-CoA (R07895, EC 2.3.1.16). Catalysed by acetyl-CoA acyltransferase: NDK47_05300.
- 3-Oxo-OPC4-CoA => (+)-7-Isojasmonic acid CoA. (+)-7-Isojasmonic acid CoA + Acetyl-CoA <=> CoA + 3-Oxo-OPC4-CoA (R07899, EC 2.3.1.16). Catalysed by acetyl-CoA acyltransferase: NDK47_05300.
